Acetyl-CoA biosynthesis in Shewanella amazonensis SB2B

Class: Metabolic intermediate biosynthesis. Proteins placed by automatic annotation (unreviewed entries).

Sub-pathway: acetyl-CoA from acetate
Step 2 of 2: phosphate acetyltransferase (EC 2.3.1.8). Genes: Sama_1494 (A1S5P5)
  acetyl-CoA + phosphate = acetyl phosphate + CoA [RHEA:19521]
